Lipopolysaccharide biosynthesis in Planctopirus limnophila DSM 3776

Class: Bacterial outer membrane biogenesis. Proteins placed by automatic annotation (unreviewed entries).

Member: 3-deoxy-8-phosphooctulonate synthase (EC 2.5.1.55). Genes: Plim_4193 (D5SZA0)
  D-arabinose 5-phosphate + phosphoenolpyruvate + H2O = 3-deoxy-alpha-D-manno-2-octulosonate-8-phosphate + phosphate [RHEA:14053]
Member: 3-deoxy-manno-octulosonate cytidylyltransferase (EC 2.7.7.38). Genes: kdsB (Plim_1717, D5SXI0)
  3-deoxy-alpha-D-manno-oct-2-ulosonate + CTP = CMP-3-deoxy-beta-D-manno-octulosonate + diphosphate [RHEA:23448]
